Thiamine diphosphate biosynthesis in Halomarina oriensis

Class: Cofactor biosynthesis. Proteins placed by automatic annotation (unreviewed entries).

Sub-pathway: 4-methyl-5-(2-phosphoethyl)-thiazole from 5-(2-hydroxyethyl)-4-methylthiazole
Step 1 of 1: hydroxyethylthiazole kinase (EC 2.7.1.50). Genes: thiM (GQS65_04080, A0A6B0GII0)
  5-(2-hydroxyethyl)-4-methylthiazole + ATP = 4-methyl-5-(2-phosphooxyethyl)-thiazole + ADP + H(+) [RHEA:24212]

Sub-pathway: thiamine phosphate from 4-amino-2-methyl-5-diphosphomethylpyrimidine and 4-methyl-5-(2-phosphoethyl)-thiazole
Step 1 of 1: thiamine phosphate synthase (EC 2.5.1.3). Genes: thiE (GQS65_04085, A0A6B0GPV6)
  2-[(2R,5Z)-2-carboxy-4-methylthiazol-5(2H)-ylidene]ethyl phosphate + 4-amino-2-methyl-5-(diphosphooxymethyl)pyrimidine + 2 H(+) = thiamine phosphate + CO2 + diphosphate [RHEA:47844]
  2-(2-carboxy-4-methylthiazol-5-yl)ethyl phosphate + 4-amino-2-methyl-5-(diphosphooxymethyl)pyrimidine + 2 H(+) = thiamine phosphate + CO2 + diphosphate [RHEA:47848]
  4-methyl-5-(2-phosphooxyethyl)-thiazole + 4-amino-2-methyl-5-(diphosphooxymethyl)pyrimidine + H(+) = thiamine phosphate + diphosphate [RHEA:22328]

Sub-pathway: thiamine diphosphate from thiamine phosphate
Step 1 of 1: thiamine-phosphate kinase (EC 2.7.4.16). Genes: thiL (GQS65_04130, A0A6B0GIJ1)
  thiamine phosphate + ATP = thiamine diphosphate + ADP [RHEA:15913]

Not placed at a step:
Member: sulfide-dependent adenosine diphosphate thiazole synthase (EC 2.4.2.59). Genes: thi4 (GQS65_13560, A0A6B0GPL9)
  hydrogen sulfide + glycine + NAD(+) = ADP-5-ethyl-4-methylthiazole-2-carboxylate + nicotinamide + 3 H2O + H(+) [RHEA:55704]
